# Biosynthesis of various siderophores - Streptomyces fagopyri
KEGG pathway sfy00975
Organism: Streptomyces fagopyri (Prokaryotes > Bacteria > Actinomycetota > Streptomyces)
Projected from a reference pathway through KEGG orthologs, so not all of it need apply to this organism.
Only part of this genome's gene assignments is listed here.
Class: Metabolism > Biosynthesis of other secondary metabolites

[Reactions]
* O-Phospho-L-serine => N-[(2S)-2-Amino-2-carboxyethyl]-L-glutamate. O-Phospho-L-serine + L-Glutamate <=> N-[(2S)-2-Amino-2-carboxyethyl]-L-glutamate + Orthophosphate (R11705, EC 2.5.1.140). Catalysed by N-(2-amino-2-carboxyethyl)-L-glutamate synthase: sbnA (GFH48_36690).
* Links L-Aspartate 4-semialdehyde and L-2,4-Diaminobutanoate. L-Glutamate + L-Aspartate 4-semialdehyde <=> 2-Oxoglutarate + L-2,4-Diaminobutanoate (R06977, EC 2.6.1.76). Catalysed by diaminobutyrate-2-oxoglutarate transaminase: GFH48_11840, ectB (GFH48_30780).
* Links L-2,4-Diaminobutanoate and 1,3-Diaminopropane. L-2,4-Diaminobutanoate <=> 1,3-Diaminopropane + CO2 (R07650, EC 4.1.1.86). Catalysed by L-2,4-diaminobutyrate decarboxylase: GFH48_29950.

[Other genes on the map]
* desA (GFH48_25700): lysine decarboxylase [K28682; EC 4.1.1.18]
